One subsystem of 244447 (GEMsforTrophicLevels), a genome-scale metabolic model of Cynoglossus semilaevis: 16 reactions and 10 genes.

reaction | equation | compartment | EC | gene rule | PMID
HMR_1535 | H+ + lanosterol + NADPH => 24,25-dihydrolanosterol + NADP+ | cytosol | 1.3.1.72 | dhcr24 | -
Sterol 14Alpha-Demethylase | 24,25-dihydrolanosterol + H+ + NADPH + O2 => 4,4-dimethyl-14alpha-hydroxymethyl-5alpha-cholesta-8-en-3beta-ol + H2O + NADP+ | cytosol | 1.14.13.70 | cyp51a1 | -
Sterol 14Alpha-Demethylase | 4,4-dimethyl-14alpha-hydroxymethyl-5alpha-cholesta-8-en-3beta-ol + H+ + NADPH + O2 => 4,4-dimethyl-14alpha-formyl-5alpha-cholesta-8-en-3beta-ol + 2 H2O + NADP+ | cytosol | 1.14.13.70 | cyp51a1 | -
Sterol 14Alpha-Demethylase | 4,4-dimethyl-14alpha-formyl-5alpha-cholesta-8-en-3beta-ol + NADPH + O2 => 4,4-dimethyl-5alpha-cholesta-8,14-dien-3-beta-ol + formate + H2O + NADP+ | cytosol | 1.14.13.70 | cyp51a1 | -
Delta14-Sterol Reductase | 4,4-dimethyl-5alpha-cholesta-8,14-dien-3-beta-ol + H+ + NADPH => 4,4-dimethyl-5alpha-cholesta-8-en-3-beta-ol + NADP+ | cytosol | 1.3.1.70 | tm7sf2 or lbr | 11111101
Methylsterol Monooxygenase | 4,4-dimethyl-5alpha-cholesta-8-en-3-beta-ol + H+ + NADPH + O2 => 4alpha-hydroxymethyl-4beta-methyl-5alpha-cholesta-8-en-3beta-ol + H2O + NADP+ | cytosol | 1.14.13.72 | msmo1 or faxdc2 | -
Methylsterol Monooxygenase | 4alpha-hydroxymethyl-4beta-methyl-5alpha-cholesta-8-en-3beta-ol + H+ + NADPH + O2 => 4alpha-formyl-4beta-methyl-5alpha-cholesta-8-en-3beta-ol + 2 H2O + NADP+ | cytosol | 1.14.13.72 | msmo1 or faxdc2 | -
Methylsterol Monooxygenase | 4alpha-formyl-4beta-methyl-5alpha-cholesta-8-en-3beta-ol + H+ + NADPH + O2 => 4alpha-carboxy-4beta-methyl-5alpha-cholesta-8-en-3beta-ol + H2O + NADP+ | cytosol | 1.14.13.72 | msmo1 or faxdc2 | -
3Beta-Hydroxysteroid-4Alpha-Carboxylate 3-Dehydrogenase (Decarboxylating) | 4alpha-carboxy-4beta-methyl-5alpha-cholesta-8-en-3beta-ol + NADP+ => 4alpha-methyl-5alpha-cholesta-8-en-3-one + CO2 + H+ + NADPH | cytosol | 1.1.1.170 | nsdhl | -
3Beta-Hydroxysteroid 3-Dehydrogenase | 4alpha-methyl-5alpha-cholesta-8-en-3-one + H+ + NADPH => 4alpha-methyl-cholesta-8-enol + NADP+ | cytosol | 1.1.1.270 | LOC103376747 or LOC103395808 | -
Methylsterol Monooxygenase | 4alpha-methyl-cholesta-8-enol + H+ + NADPH + O2 => 4alpha-hydroxymethyl-5alpha-cholesta-8-en-3beta-ol + H2O + NADP+ | cytosol | 1.14.13.72 | msmo1 or faxdc2 | -
Methylsterol Monooxygenase | 4alpha-hydroxymethyl-5alpha-cholesta-8-en-3beta-ol + H+ + NADPH + O2 => 4alpha-formyl-5alpha-cholesta-8-en-3beta-ol + 2 H2O + NADP+ | cytosol | 1.14.13.72 | msmo1 or faxdc2 | -
Methylsterol Monooxygenase | 4alpha-formyl-5alpha-cholesta-8-en-3beta-ol + H+ + NADPH + O2 => 4alpha-carboxy-5alpha-cholesta-8-en-3beta-ol + H2O + NADP+ | cytosol | 1.14.13.72 | msmo1 or faxdc2 | -
3Beta-Hydroxysteroid-4Alpha-Carboxylate 3-Dehydrogenase (Decarboxylating) | 4alpha-carboxy-5alpha-cholesta-8-en-3beta-ol + NADP+ => 5alpha-cholesta-8-en-3-one + CO2 + H+ + NADPH | cytosol | 1.1.1.170 | nsdhl | -
3Beta-Hydroxysteroid 3-Dehydrogenase | 5alpha-cholesta-8-en-3-one + H+ + NADPH => cholestenol + NADP+ | cytosol | 1.1.1.270 | LOC103376747 or LOC103395808 | -
HMR_1553 | cholestenol => lathosterol | cytosol | 5.3.3.5 | ebp | 11111101, 12133002, 4475632, 5810070

Genes: dhcr24, cyp51a1, tm7sf2, lbr, msmo1, faxdc2, nsdhl, LOC103376747, LOC103395808, ebp

Subsystem: Cholesterol biosynthesis 3 (Kandustch-Russell pathway)